NAD(+) biosynthesis in Nocardioides oleivorans

Class: Cofactor biosynthesis. Proteins placed by automatic annotation (unreviewed entries).

Sub-pathway: iminoaspartate from L-aspartate (oxidase route)
Step 1 of 1: L-aspartate oxidase (EC 1.4.3.16). Genes: EUA93_04155 (A0A4Q2RWP3)
  L-aspartate + O2 = iminosuccinate + H2O2 [RHEA:25876]

Sub-pathway: nicotinate D-ribonucleotide from nicotinate
Step 1 of 1: nicotinate phosphoribosyltransferase (EC 6.3.4.21). Genes: EUA93_12965 (A0A4Q2S2I3)
  5-phospho-alpha-D-ribose 1-diphosphate + nicotinate + ATP + H2O = nicotinate beta-D-ribonucleotide + ADP + phosphate + diphosphate [RHEA:36163]

Sub-pathway: quinolinate from L-kynurenine
Step 2 of 3: kynureninase (EC 3.7.1.3). Genes: EUA93_13660 (A0A4V1RLC4)
  3-hydroxy-L-kynurenine + H2O = 3-hydroxyanthranilate + L-alanine + H(+) [RHEA:25143]
  L-kynurenine + H2O = anthranilate + L-alanine + H(+) [RHEA:16813]

Sub-pathway: quinolinate from iminoaspartate
Step 1 of 1: quinolinate synthase (EC 2.5.1.72). Genes: nadA (EUA93_14700, A0A4Q2S5B4)
  iminosuccinate + dihydroxyacetone phosphate = quinolinate + phosphate + 2 H2O + H(+) [RHEA:25888]

Sub-pathway: nicotinate D-ribonucleotide from quinolinate
Step 1 of 1: nicotinate-nucleotide diphosphorylase (carboxylating) (EC 2.4.2.19). Genes: nadC (EUA93_04150, A0A4Q2RWP5)
  nicotinate beta-D-ribonucleotide + CO2 + diphosphate = quinolinate + 5-phospho-alpha-D-ribose 1-diphosphate + 2 H(+) [RHEA:12733]

Sub-pathway: deamido-NAD(+) from nicotinate D-ribonucleotide
Step 1 of 1: nicotinate-nucleotide adenylyltransferase (EC 2.7.7.18). Genes: nadD (EUA93_19415, A0A4Q2RR41)
  nicotinate beta-D-ribonucleotide + ATP + H(+) = deamido-NAD(+) + diphosphate [RHEA:22860]

Sub-pathway: NAD(+) from deamido-NAD(+) (L-Gln route)
Step 1 of 1: NAD(+) synthase (glutamine-hydrolyzing) (EC 6.3.5.1). Genes: nadE (EUA93_20925, A0A4Q2RMP0)
  deamido-NAD(+) + L-glutamine + ATP + H2O = L-glutamate + AMP + diphosphate + NAD(+) + H(+) [RHEA:24384]
